A KEGG organism pathway
Organism: Kluyvera cryocrescens (Prokaryotes > Bacteria > Enterobacteria > Kluyvera)
Derived from the reference map by orthology, which does not show that the pathway is active here.

## Reaction sequence 1
1) L-Glutamate => gamma-L-Glutamyl-L-cysteine. ATP + L-Glutamate + L-Cysteine <=> ADP + Orthophosphate + gamma-L-Glutamyl-L-cysteine (R00894, EC 6.3.2.2). Catalysed by glutamate---cysteine ligase: gshA (RIN60_05205).
2) gamma-L-Glutamyl-L-cysteine => Glutathione. ATP + gamma-L-Glutamyl-L-cysteine + Glycine <=> ADP + Orthophosphate + Glutathione (R00497, EC 6.3.2.3). Catalysed by glutathione synthase: gshB (RIN60_03775).

## Further reactions
5-Oxoproline => L-Glutamate. ATP + 5-Oxoproline + 2 H2O <=> ADP + Orthophosphate + L-Glutamate (R00251, EC 3.5.2.9). Catalysed by 5-oxoprolinase (ATP-hydrolysing) subunit A: pxpA (RIN60_16345); 5-oxoprolinase (ATP-hydrolysing) subunit B: pxpB (RIN60_16355); 5-oxoprolinase (ATP-hydrolysing) subunit C: RIN60_16350.
NADPH + Glutathione disulfide => NADP+ + Glutathione. 2 Glutathione + NADP+ <=> Glutathione disulfide + NADPH + H+ (R00115, EC 1.8.1.7). Catalysed by glutathione reductase (NADPH): gorA (RIN60_01350).
Glutathione => Glutathione disulfide. Hydrogen peroxide + 2 Glutathione <=> Glutathione disulfide + 2 H2O (R00274, EC 1.11.1.9). Catalysed by glutathione peroxidase: RIN60_10220, RIN60_11885.
Glutathione => Cys-Gly + L-Glutamate. Glutathione + H2O <=> Cys-Gly + L-Glutamate (R00494, EC 3.4.19.13). Catalysed by gamma-glutamyltranspeptidase / glutathione hydrolase: ggt (RIN60_01600).
Cys-Gly => Glycine + L-Cysteine. Cys-Gly + H2O <=> L-Cysteine + Glycine (R00899, EC 3.4.11.1, 3.4.11.2, 3.4.11.23, 3.4.13.-). Catalysed by leucyl aminopeptidase: RIN60_06500, pepA (RIN60_20015); aminopeptidase N: pepN (RIN60_15125); dipeptidase D: pepD (RIN60_18260); PepB aminopeptidase: pepB (RIN60_06290).
Glutathione + L-Amino acid => (5-L-Glutamyl)-L-amino acid + Cys-Gly. Glutathione + L-Amino acid <=> Cys-Gly + (5-L-Glutamyl)-L-amino acid (R01262, EC 2.3.2.2). Catalysed by gamma-glutamyltranspeptidase / glutathione hydrolase: ggt.
Spermidine + Glutathione => Glutathionylspermidine. ATP + Glutathione + Spermidine <=> ADP + Orthophosphate + Glutathionylspermidine (R01917, EC 6.3.1.8). Catalysed by glutathionylspermidine amidase/synthetase: gss (RIN60_03555).
Glutathionylspermidine => Spermidine + Glutathione. Glutathionylspermidine + H2O <=> Glutathione + Spermidine (R01918, EC 3.5.1.78). Catalysed by glutathionylspermidine amidase/synthetase: gss.
RX + Glutathione => R-S-Glutathione. RX + Glutathione <=> Halide + R-S-Glutathione (R03522, EC 2.5.1.18). Catalysed by glutathione S-transferase: yfcF (RIN60_07170), gstA (RIN60_12280), RIN60_15710.
R-S-Glutathione => R-S-Cysteinylglycine + L-Glutamate. R-S-Glutathione + H2O <=> R-S-Cysteinylglycine + L-Glutamate (R03916, EC 2.3.2.2). Catalysed by gamma-glutamyltranspeptidase / glutathione hydrolase: ggt.
R-S-Cysteinylglycine => S-Substituted L-cysteine + Glycine. R-S-Cysteinylglycine + H2O <=> S-Substituted L-cysteine + Glycine (R04951, EC 3.4.11.1, 3.4.11.2, 3.4.11.23, 3.4.13.-). Catalysed by leucyl aminopeptidase: RIN60_06500, pepA; aminopeptidase N: pepN; dipeptidase D: pepD; PepB aminopeptidase: pepB.
Glutathione <=> Cys-Gly + 5-Oxoproline (R11861, EC 4.3.2.7). Catalysed by glutathione-specific gamma-glutamylcyclotransferase: RIN60_09905.
NADP+ => NADPH. Isocitrate + NADP+ <=> 2-Oxoglutarate + CO2 + NADPH + H+ (R00267, EC 1.1.1.42). Catalysed by isocitrate dehydrogenase: icd (RIN60_13475).
NADP+ => NADPH. 6-Phospho-D-gluconate + NADP+ <=> D-Ribulose 5-phosphate + CO2 + NADPH + H+ (R01528, EC 1.1.1.44). Catalysed by 6-phosphogluconate dehydrogenase: gndA (RIN60_08315).
NADP+ => NADPH. beta-D-Glucose 6-phosphate + NADP+ <=> D-Glucono-1,5-lactone 6-phosphate + NADPH + H+ (R02736, EC 1.1.1.363, 1.1.1.49). Catalysed by glucose-6-phosphate 1-dehydrogenase: zwf (RIN60_09160).
L-Ornithine => Putrescine. L-Ornithine <=> Putrescine + CO2 (R00670, EC 4.1.1.17). Catalysed by ornithine decarboxylase: RIN60_03625, speF (RIN60_16415).

Name of this pathway: Glutathione metabolism - Kluyvera cryocrescens
KEGG pathway kcy00480
Class: Metabolism > Metabolism of other amino acids

## Modules complete in this genome
Glutathione biosynthesis, glutamate => glutathione (M00118)
